Organism: Quiscalus mexicanus. Proteins placed by automatic annotation (unreviewed entries).

Sub-pathway: D-glyceraldehyde 3-phosphate and acetaldehyde from 2-deoxy-alpha-D-ribose 1-phosphate
Step 2 of 2: deoxyribose-phosphate aldolase (EC 4.1.2.4). Genes: Dera (QUIMEX_R14187, A0A7L2FXV2)
  2-deoxy-D-ribose 5-phosphate = D-glyceraldehyde 3-phosphate + acetaldehyde [RHEA:12821]

Pathway: 2-deoxy-D-ribose 1-phosphate degradation (carbohydrate degradation) in Quiscalus mexicanus.
